# Cationic antimicrobial peptide (CAMP) resistance - Herbaspirillum huttiense
KEGG pathway hhf01503
Organism: Herbaspirillum huttiense (Prokaryotes > Bacteria > Betaproteobacteria > Herbaspirillum)
Genes are placed on KEGG's reference pathway by orthology. The organism may not use every step.
Only part of this genome's gene assignments is listed here.
Class: Human Diseases > Drug resistance: antimicrobial

[Interactions and regulation (reference wiring, genes placed by orthology)]
* E2K99_02820 [acrA]/E2K99_06715 [acrA]/E2K99_24285 [acrA] binds E2K99_06720 [acrB].
* lpxA activates KDO2-lipid A.

[Genes]
* lpxA (E2K99_11430): acyl-ACP--UDP-N-acetylglucosamine O-acyltransferase [K00677; EC 2.3.1.129]
* E2K99_04055: N-acetylmuramoyl-L-alanine amidase [K01448; EC 3.5.1.28]
* E2K99_02820: efflux RND transporter periplasmic adaptor subunit [K03585]
* E2K99_06715: efflux RND transporter periplasmic adaptor subunit [K03585]
* E2K99_24285: efflux RND transporter periplasmic adaptor subunit [K03585]
* E2K99_22465: thiol:disulfide interchange protein DsbA\/DsbL [K03673; EC 1.8.4.15]
* E2K99_09495: peptidyl-prolyl cis-trans isomerase [K03767; EC 5.2.1.8]
* E2K99_05910: serine protease [K04771; EC 3.4.21.107]
* E2K99_09845: DegQ family serine endoprotease [K04771; EC 3.4.21.107]
* E2K99_22905: DegQ family serine endoprotease [K04771; EC 3.4.21.107]
* E2K99_10910: glycosyltransferase [K10012; EC 2.4.2.53]
* E2K99_10895: xylanase [K13014; EC 3.5.1.-]
* E2K99_06720: efflux RND transporter permease subunit [K18138]
